Polypeptide chain elongation in Brevundimonas halotolerans

Class: Protein biosynthesis. Proteins placed by automatic annotation (unreviewed entries).

Other members. Genes: efp (FHS65_001948, A0A7W9A4B3)
